Organism: Mus musculus (translated from human by orthology)
Evidence: text mining, prediction, high-throughput screens or automatic expansion of pathway diagrams; not curated as such by hand

Text-mined or predicted regulation:
- Transcription factors without a cited paper, each regulates transcription of [this gene product]: Ctcf [ENCODE-proximal, PAZAR, DoRothEA confidence D]; Rad21 [ENCODE-proximal]

Target: Pcdhgb6
Identifier: Q91XX4